Riboflavin biosynthesis in Pedobacter nutrimenti

Class: Cofactor biosynthesis. Proteins placed by automatic annotation (unreviewed entries).

Sub-pathway: 2-hydroxy-3-oxobutyl phosphate from D-ribulose 5-phosphate
Step 1 of 1: 3,4-dihydroxy-2-butanone-4-phosphate synthase (EC 4.1.99.12); GTP cyclohydrolase II (EC 3.5.4.25). Genes: ribBA (B0O44_104681, A0A318USF1)
  D-ribulose 5-phosphate = (2S)-2-hydroxy-3-oxobutyl phosphate + formate + H(+) [RHEA:18457]
  GTP + 4 H2O = 2,5-diamino-6-hydroxy-4-(5-phosphoribosylamino)-pyrimidine + formate + 2 phosphate + 3 H(+) [RHEA:23704]

Sub-pathway: 5-amino-6-(D-ribitylamino)uracil from GTP
Step 2 of 4: diaminohydroxyphosphoribosylaminopyrimidine deaminase (EC 3.5.4.26); 5-amino-6-(5-phosphoribosylamino)uracil reductase (EC 1.1.1.193). Genes: B0O44_101423 (A0A318UPA8)
  2,5-diamino-6-hydroxy-4-(5-phosphoribosylamino)-pyrimidine + H2O + H(+) = 5-amino-6-(5-phospho-D-ribosylamino)uracil + NH4(+) [RHEA:21868]
  5-amino-6-(5-phospho-D-ribitylamino)uracil + NADP(+) = 5-amino-6-(5-phospho-D-ribosylamino)uracil + NADPH + H(+) [RHEA:17845]

Sub-pathway: riboflavin from 2-hydroxy-3-oxobutyl phosphate and 5-amino-6-(D-ribitylamino)uracil
Step 1 of 2: 6,7-dimethyl-8-ribityllumazine synthase (EC 2.5.1.78). Genes: ribH (B0O44_108183, A0A318U8G3)
  (2S)-2-hydroxy-3-oxobutyl phosphate + 5-amino-6-(D-ribitylamino)uracil = 6,7-dimethyl-8-(1-D-ribityl)lumazine + phosphate + 2 H2O + H(+) [RHEA:26152]
